Pathway: Carbon fixation pathways in prokaryotes - Streptococcus constellatus subsp. pharyngis C232
KEGG pathway scon00720
Organism: Streptococcus constellatus subsp. pharyngis C232 (Prokaryotes > Bacteria > Bacilli > Streptococcus)
The steps and any description are KEGG's general ones. This genome's genes are matched to them by orthology.
Class: Metabolism > Energy metabolism

Carbon fixation is an important pathway for autotrophs living in various environments. Plants and cyanobacteria fix CO2 as organic compounds using solar energy mainly by the reductive pentose phosphate cycle (also called Calvin cycle, Calvin-Benson cycle, or Calvin-Benson-Bassham cycle). There are, at least, five additional carbon fixation pathways known to exist in autotrophic bacteria and archaea, which differ in reducing compounds, energy source, and oxygen sensitivity of enzymes. (i) The reductive citric acid cycle (Arnon-Buchanan cycle) is found in microaerophiles and anaerobes, such as green sulfur bacteria. In one complete turn of this cycle, four molecules of CO2 are fixed by the enzymes that are sensitive to oxygen, resulting in the production of one molecule of oxaloacetate, which is itself an intermediate of the cycle. (ii) The reductive acetyl-CoA pathway (Wood-Ljungdahl pathway) is found in strictly anaerobic bacteria and archaea (Proteobacteria, Planctomycetes, Spirochaetes, and Euryarchaeota), some of which are methane-forming. A bifunctional enzyme, carbon monoxide dehydrogenase/acetyl-CoA synthase, catalyzes the reactions from CO2 to CO and from CO2 to a methyl group, and then to generate acetyl-CoA. (iii) The 3-hydroxypropionate bicycle is found in some green non-sulphur bacteria of the family Chloroflexaceae. In one complete turn of this bicycle, three molecules of bicarbonate are converted into one molecule of pyruvate. In addition, this bicycle provides the secondary benefit of useful intermediates for biosynthesis: acetyl-CoA, glyoxylate, and succinyl-CoA. (iv) The hydroxypropionate-hydroxybutyrate cycle is found in aerobic Crenarchaeota, Acidianus, Metallosphaera, and Sulfolobales. Some of the intermediates and the carboxylation reactions are the same as in the 3-hydroxypropionate bicycle. One complete turn of this cycle generates two molecules of acetyl-CoA, one of which is reutilized in the the cycle and the other is removed for cell material biosynthesis. (v) The dicarboxylate-hydroxybutyrate cycle was named after its intermediates: succinate (a kind of dicarboxylate) and hydroxybutyrate. This cycle has been found only in Ignicoccus hospitals, a strictly anaerobic hyperthermophilic archaea. Recent genome study suggests that this cycle may exist in Desulfurococcales (to which Ignicoccus belongs) and Thermoproteales (a taxon close to the origin of archaea). The first half of the cycle, from acetyl-CoA to succinate-CoA, corresponds to the reductive citric acid cycle and the latter half of the cycle, from succinate-CoA to two molecules of acetyl-CoA, corresponds to the hydroxypropionate-hydroxybutyrate cycle.

Phosphate acetyltransferase-acetate kinase pathway, acetyl-CoA => acetate (module M00579, complete in this genome):
1) Acetyl-CoA <=> Acetyl phosphate. Acetyl-CoA + Orthophosphate <=> CoA + Acetyl phosphate (R00230, EC 2.3.1.8). Catalysed by phosphate acetyltransferase: pta (SCRE_0723).
2) Acetyl phosphate <=> Acetate. ATP + Acetate <=> ADP + Acetyl phosphate (R00315, EC 2.7.2.1). Catalysed by acetate kinase: ackA (SCRE_1681).

Further reactions:
Acetyl-CoA => Malonyl-CoA. ATP + Acetyl-CoA + HCO3- <=> ADP + Orthophosphate + Malonyl-CoA (R00742, EC 6.4.1.2). Catalysed by acetyl-CoA carboxylase, biotin carboxylase subunit: accC (SCRE_0304); acetyl-CoA carboxylase carboxyl transferase subunit alpha: accA (SCRE_0306); acetyl-CoA carboxylase carboxyl transferase subunit beta: accD (SCRE_0305); acetyl-CoA carboxylase biotin carboxyl carrier protein: accB (SCRE_0302).
Acetoacetyl-CoA => Acetyl-CoA. 2 Acetyl-CoA <=> CoA + Acetoacetyl-CoA (R00238, EC 2.3.1.9). Catalysed by acetyl-CoA C-acetyltransferase: SCRE_0884.
Pyruvate => Phosphoenolpyruvate. ATP + Pyruvate + Orthophosphate <=> AMP + Phosphoenolpyruvate + Diphosphate (R00206, EC 2.7.9.1). Catalysed by pyruvate, orthophosphate dikinase: ppdK (SCRE_1014).
Phosphoenolpyruvate => Oxaloacetate. Orthophosphate + Oxaloacetate <=> H2O + Phosphoenolpyruvate + CO2 (R00345, EC 4.1.1.31). Catalysed by phosphoenolpyruvate carboxylase: ppc (SCRE_1307).
Formate + Tetrahydrofolate => 10-Formyltetrahydrofolate. Tetrahydrofolate + Formate + ATP <=> ADP + Orthophosphate + 10-Formyltetrahydrofolate (R00943, EC 6.3.4.3). Catalysed by formate--tetrahydrofolate ligase: fhs (SCRE_0730).
10-Formyltetrahydrofolate => 5,10-Methenyltetrahydrofolate. 5,10-Methenyltetrahydrofolate + H2O <=> 10-Formyltetrahydrofolate + H+ (R01655, EC 3.5.4.9). Catalysed by methylenetetrahydrofolate dehydrogenase (NADP+) / methenyltetrahydrofolate cyclohydrolase: folD (SCRE_1420).
5,10-Methenyltetrahydrofolate => 5,10-Methylenetetrahydrofolate. 5,10-Methylenetetrahydrofolate + NADP+ <=> 5,10-Methenyltetrahydrofolate + NADPH (R01220, EC 1.5.1.5). Catalysed by methylenetetrahydrofolate dehydrogenase (NADP+) / methenyltetrahydrofolate cyclohydrolase: folD.

Modules complete in this genome:
Phosphate acetyltransferase-acetate kinase pathway, acetyl-CoA => acetate (M00579)
